Fatty acids biosynthesis in Haploplasma axanthum NCTC10138

Genome GCF_900660745.1 (Mycoplasmota); 9 of 15 orthologous groups present.

- AccA, Acetyl-CoA carboxylase alpha subunit (COG0825; EC 6.4.1.2): EXC62_RS06730 (WP_035375501.1, 276 aa)
- AccB, Biotin carboxyl carrier protein (COG0511): EXC62_RS06745 (WP_052589607.1, 158 aa)
- AccD, Acetyl-CoA carboxylase beta subunit (COG0777; EC 6.4.1.2): EXC62_RS06735 (WP_026389906.1, 286 aa)
- FabD, Malonyl CoA-acyl carrier protein transacylase (COG0331; EC 2.3.1.39): EXC62_RS06720 (WP_052589605.1, 309 aa)
- FabG, 3-oxoacyl-[acyl-carrier-protein] reductase (COG1028; EC 1.1.1.100): EXC62_RS06715 (WP_026389902.1, 247 aa)
- FabA, 3-hydroxymyristoyl/3-hydroxydecanoyl-[acyl carrier protein] dehydratase (COG0764; EC 4.2.1.59): EXC62_RS06705 (WP_026389900.1, 140 aa)
- FabB, 3-oxoacyl-[acyl-carrier-protein] synthase (COG0304; EC 2.3.1.41): EXC62_RS06710 (WP_026389901.1, 412 aa)
- CaiA, Acyl-CoA dehydrogenase (COG1960; EC 1.3.99.-): EXC62_RS03860 (WP_026390530.1, 373 aa)
- AcpP, Acyl carrier protein (COG0236): EXC62_RS03095 (WP_026390767.1, 76 aa)
Not found in this genome: AccC (COG0439), FabH (COG0332), FabI (COG0623), PaaJ (COG0183), FadB (COG1250), CaiD (COG1024)
